Lipoprotein biosynthesis (signal peptide cleavage) in Parashewanella spongiae

Class: Protein modification. Proteins placed by automatic annotation (unreviewed entries).

Other members. Genes: lspA (D5R81_14225, A0A3A6TD43)
